# Aradu.WQ4BK targets

Organism: Arachis duranensis
Source: PlantRegMap
Method: promoter motif matches that lie in conserved elements or pass the FunTFBS conservation filter

Targets with a functional binding site (FunTFBS) (11):
Aradu.D4J1F, Aradu.89TY1, Aradu.3E0D8, Aradu.W4IAI, Aradu.3X34T, Aradu.Y5UE5, Aradu.3WC73, Aradu.RWU95, Aradu.3L1P7, Aradu.NI3N5, Aradu.JEF2W

Targets with a motif in a conserved element (34):
Aradu.0IC1L, Aradu.1HN9G, Aradu.1QN19, Aradu.1QU0K, Aradu.336K6, Aradu.44GS0, Aradu.4M072, Aradu.53A4D, Aradu.8L64B, Aradu.93WPA, Aradu.AB19U, Aradu.B6HXN, Aradu.CLW1Y, Aradu.D1SW8, Aradu.D4NM1, Aradu.FME4V, Aradu.G0NJW, Aradu.H9EEY, Aradu.HG75V, Aradu.J2F2B, Aradu.K9DN5, Aradu.L8GIZ, Aradu.M9UIL, Aradu.N1KEX, Aradu.N87UL,
Aradu.N8L6L, Aradu.QPE8Z, Aradu.SAQ03, Aradu.UK481, Aradu.X0KMT, Aradu.XS1UI, Aradu.Y56B3, Aradu.ZE58H, Aradu.ZS3RY
